Pathway: Two-component system - Paenibacillus salivarius
KEGG pathway pady02020
Organism: Paenibacillus salivarius (Prokaryotes > Bacteria > Bacilli > Paenibacillus)
Projected from a reference pathway through KEGG orthologs, so not all of it need apply to this organism.
Only part of this genome's gene assignments is listed here.
Class: Environmental Information Processing > Signal transduction

[Genes]
  glnA (ACSFXJ_11985): glutamine synthetase [K01915; EC 6.3.1.2]
  spo0A (ACSFXJ_10720): two-component system, response regulator, stage 0 sporulation protein A [K07699]
